Osmoregulated periplasmic glucan (OPG) biosynthesis in Halospina denitrificans

Class: Glycan metabolism. Proteins placed by automatic annotation (unreviewed entries).

Other members. Genes: DES49_1816 (A0A4R7JUV3)
